Purine metabolism - Epinephelus fuscoguttatus (brown-marbled grouper)
KEGG pathway efo00230
Organism: Epinephelus fuscoguttatus (brown-marbled grouper) (Eukaryotes > Animals > Fishes > other Teleostei)
Projected from a reference pathway through KEGG orthologs, so not all of it need apply to this organism.
Class: Metabolism > Nucleotide metabolism

## De novo purine biosynthesis, PRPP + glutamine => IMP (module M00048, complete in this genome)
1) 5-Phospho-alpha-D-ribose 1-diphosphate + L-Glutamine => 5-Phosphoribosylamine. 5-Phosphoribosylamine + Diphosphate + L-Glutamate <=> L-Glutamine + 5-Phospho-alpha-D-ribose 1-diphosphate + H2O (R01072, EC 2.4.2.14). Catalysed by amidophosphoribosyltransferase: ppat (125895512).
2) 5-Phosphoribosylamine => 5'-Phosphoribosylglycinamide. ATP + 5-Phosphoribosylamine + Glycine <=> ADP + Orthophosphate + 5'-Phosphoribosylglycinamide (R04144, EC 6.3.4.13). Catalysed by phosphoribosylamine--glycine ligase / phosphoribosylglycinamide formyltransferase / phosphoribosylformylglycinamidine cyclo-ligase: gart (125884966).
3) 5'-Phosphoribosylglycinamide => 5'-Phosphoribosyl-N-formylglycinamide. 10-Formyltetrahydrofolate + 5'-Phosphoribosylglycinamide <=> Tetrahydrofolate + 5'-Phosphoribosyl-N-formylglycinamide (R04325, EC 2.1.2.2). Catalysed by phosphoribosylamine--glycine ligase / phosphoribosylglycinamide formyltransferase / phosphoribosylformylglycinamidine cyclo-ligase: gart.
4) 5'-Phosphoribosyl-N-formylglycinamide => 2-(Formamido)-N1-(5'-phosphoribosyl)acetamidine. ATP + 5'-Phosphoribosyl-N-formylglycinamide + L-Glutamine + H2O <=> ADP + Orthophosphate + 2-(Formamido)-N1-(5'-phosphoribosyl)acetamidine + L-Glutamate (R04463, EC 6.3.5.3). Catalysed by phosphoribosylformylglycinamidine synthase: pfas (125895917).
5) 2-(Formamido)-N1-(5'-phosphoribosyl)acetamidine => Aminoimidazole ribotide. ATP + 2-(Formamido)-N1-(5'-phosphoribosyl)acetamidine <=> ADP + Orthophosphate + Aminoimidazole ribotide (R04208, EC 6.3.3.1). Catalysed by phosphoribosylamine--glycine ligase / phosphoribosylglycinamide formyltransferase / phosphoribosylformylglycinamidine cyclo-ligase: gart.
6) Aminoimidazole ribotide => 5-Carboxyamino-1-(5-phospho-D-ribosyl)imidazole. Reaction R07404. No gene is listed for this step.
7) 5-Carboxyamino-1-(5-phospho-D-ribosyl)imidazole <=> 1-(5-Phospho-D-ribosyl)-5-amino-4-imidazolecarboxylate. Reaction R07405. No gene is listed for this step.
Alternative to steps 6-7: Aminoimidazole ribotide <=> 1-(5-Phospho-D-ribosyl)-5-amino-4-imidazolecarboxylate. 1-(5-Phospho-D-ribosyl)-5-amino-4-imidazolecarboxylate <=> Aminoimidazole ribotide + CO2 (R04209, EC 4.1.1.21). Catalysed by phosphoribosylaminoimidazole carboxylase / phosphoribosylaminoimidazole-succinocarboxamide synthase: paics (125895511).
8) 1-(5-Phospho-D-ribosyl)-5-amino-4-imidazolecarboxylate <=> 1-(5'-Phosphoribosyl)-5-amino-4-(N-succinocarboxamide)-imidazole. ATP + 1-(5-Phospho-D-ribosyl)-5-amino-4-imidazolecarboxylate + L-Aspartate <=> ADP + Orthophosphate + 1-(5'-Phosphoribosyl)-5-amino-4-(N-succinocarboxamide)-imidazole (R04591, EC 6.3.2.6). Catalysed by phosphoribosylaminoimidazole carboxylase / phosphoribosylaminoimidazole-succinocarboxamide synthase: paics.
9) 1-(5'-Phosphoribosyl)-5-amino-4-(N-succinocarboxamide)-imidazole <=> 1-(5'-Phosphoribosyl)-5-amino-4-imidazolecarboxamide. 1-(5'-Phosphoribosyl)-5-amino-4-(N-succinocarboxamide)-imidazole <=> Fumarate + 1-(5'-Phosphoribosyl)-5-amino-4-imidazolecarboxamide (R04559, EC 4.3.2.2). Catalysed by adenylosuccinate lyase: adsl (125879101).
10) 1-(5'-Phosphoribosyl)-5-amino-4-imidazolecarboxamide => 1-(5'-Phosphoribosyl)-5-formamido-4-imidazolecarboxamide. 10-Formyltetrahydrofolate + 1-(5'-Phosphoribosyl)-5-amino-4-imidazolecarboxamide <=> Tetrahydrofolate + 1-(5'-Phosphoribosyl)-5-formamido-4-imidazolecarboxamide (R04560, EC 2.1.2.3). Catalysed by phosphoribosylaminoimidazolecarboxamide formyltransferase / IMP cyclohydrolase: atic (125879192).
11) 1-(5'-Phosphoribosyl)-5-formamido-4-imidazolecarboxamide <=> IMP. IMP + H2O <=> 1-(5'-Phosphoribosyl)-5-formamido-4-imidazolecarboxamide (R01127, EC 3.5.4.10). Catalysed by phosphoribosylaminoimidazolecarboxamide formyltransferase / IMP cyclohydrolase: atic.

## Adenine ribonucleotide degradation, AMP => Urate (module M00958, complete in this genome)
1) AMP => IMP. AMP + H2O <=> IMP + Ammonia (R00181, EC 3.5.4.6). Catalysed by AMP deaminase: 125889826, ampd1 (125891640), ampd2b (125891770), ampd3a (125878749), 125887686.
2) IMP => Inosine. IMP + H2O <=> Inosine + Orthophosphate (R01126, EC 3.1.3.5). Catalysed by 5'-nucleotidase: 125897048, nt5c2a (125903970), nt5c2b (125885413), nt5c2l1 (125878568), nt5c1aa (125904584), 125886765, 125900500, 125880947; 5'-nucleotidase: nt5e (125897233), 125905187, 125905188, 125901160.
3) From the substrate of step 1: AMP => Adenosine. AMP + H2O <=> Adenosine + Orthophosphate (R00183, EC 3.1.3.5). Catalysed by 5'-nucleotidase: 125897048, nt5c2a, nt5c2b, nt5c2l1, nt5c1aa, 125886765, 125900500, 125880947; 5'-nucleotidase: nt5e, 125905187, 125905188, 125901160.
4) Adenosine => Inosine. Adenosine + H2O <=> Inosine + Ammonia (R01560, EC 3.5.4.4). Catalysed by adenosine deaminase: ada (125891856); purine-nucleoside/S-methyl-5'-thioadenosine phosphorylase / adenosine deaminase: lacc1 (125899800); adenosine deaminase CECR1: ada2b (125882670), ada2a (125887326).
5) Inosine <=> Hypoxanthine. Inosine + Orthophosphate <=> Hypoxanthine + alpha-D-Ribose 1-phosphate (R01863, EC 2.4.2.1). Catalysed by purine-nucleoside phosphorylase: pnp5b (125902397), pnp5a (125884197), pnp4a (125886274), pnp4b (125893214), pnp6 (125887269); purine-nucleoside/S-methyl-5'-thioadenosine phosphorylase / adenosine deaminase: lacc1.
6) Hypoxanthine => Xanthine. Hypoxanthine + NAD+ + H2O <=> Xanthine + NADH + H+ (R01768, EC 1.17.1.4). Catalysed by xanthine dehydrogenase/oxidase: xdh (125885130). Alternatively: Hypoxanthine + Oxygen + H2O <=> Xanthine + Hydrogen peroxide (R01769, EC 1.17.3.2). Catalysed by xanthine dehydrogenase/oxidase: xdh.
7) Xanthine => Urate. Xanthine + NAD+ + H2O <=> Urate + NADH + H+ (R02103, EC 1.17.1.4). Catalysed by xanthine dehydrogenase/oxidase: xdh. Alternatively: Xanthine + H2O + Oxygen <=> Urate + Hydrogen peroxide (R02107, EC 1.17.3.2). Catalysed by xanthine dehydrogenase/oxidase: xdh.

## Purine degradation, xanthine => urea (module M00546, complete in this genome)
1) Xanthine => Urate. Reaction R02103 (xdh), as in step 7 of module M00958. Alternatively: Reaction R02107 (xdh), as in step 7 of module M00958.
2) Urate => 5-Hydroxyisourate. Urate + Oxygen + H2O <=> 5-Hydroxyisourate + Hydrogen peroxide (R02106, EC 1.7.3.3). Catalysed by urate oxidase: uox (125896147).
3) 5-Hydroxyisourate => 5-Hydroxy-2-oxo-4-ureido-2,5-dihydro-1H-imidazole-5-carboxylate. 5-Hydroxyisourate + H2O <=> 5-Hydroxy-2-oxo-4-ureido-2,5-dihydro-1H-imidazole-5-carboxylate (R06601, EC 3.5.2.17). Catalysed by 5-hydroxyisourate hydrolase: 125882177, 125886836.
4) 5-Hydroxy-2-oxo-4-ureido-2,5-dihydro-1H-imidazole-5-carboxylate => (S)-Allantoin. 5-Hydroxy-2-oxo-4-ureido-2,5-dihydro-1H-imidazole-5-carboxylate <=> (S)-Allantoin + CO2 (R06604, EC 4.1.1.97). Catalysed by 2-oxo-4-hydroxy-4-carboxy-5-ureidoimidazoline decarboxylase: urad (125881841).
5) (S)-Allantoin <=> Allantoate. (S)-Allantoin + H2O <=> Allantoate (R02425, EC 3.5.2.5). Catalysed by allantoinase: zgc:103559 (125896311).
6) Allantoate <=> Urea. Allantoate + H2O <=> (S)-Ureidoglycolate + Urea (R02422, EC 3.5.3.4). Catalysed by allantoicase: allc (125897037).

## Adenine ribonucleotide biosynthesis, IMP => ADP,ATP (module M00049, complete in this genome)
1) IMP => N6-(1,2-Dicarboxyethyl)-AMP. GTP + IMP + L-Aspartate <=> GDP + Orthophosphate + N6-(1,2-Dicarboxyethyl)-AMP (R01135, EC 6.3.4.4). Catalysed by adenylosuccinate synthase: adss2 (125903314), adss2l (125899019), adss1 (125900670).
2) N6-(1,2-Dicarboxyethyl)-AMP => AMP. N6-(1,2-Dicarboxyethyl)-AMP <=> Fumarate + AMP (R01083, EC 4.3.2.2). Catalysed by adenylosuccinate lyase: adsl.
3) AMP <=> ADP. ATP + AMP <=> 2 ADP (R00127, EC 2.7.4.3). Catalysed by adenylate kinase: ak5 (125902712), ak7a (125896642), ak8 (125890881), ak2 (125905126), ak1 (125906144), ak7b (125900943), ak4 (125895355); adenylate kinase: ak6 (125890977); adenylate/nucleoside-diphosphate kinase: ak9 (125896644). Alternatively: Nucleoside triphosphate + AMP <=> NDP + ADP (R00333, EC 2.7.4.10). Catalysed by nucleoside-triphosphate--adenylate kinase: ak3 (125878541).
4) ADP <=> ATP. ATP + NDP <=> ADP + Nucleoside triphosphate (R00331, EC 2.7.4.6). Catalysed by nucleoside-diphosphate kinase: nme7 (125895697), nme6 (125896559), nme3 (125878952), nme4 (125878955), 125879643, 125880899; adenylate/nucleoside-diphosphate kinase: ak9.

## Guanine ribonucleotide biosynthesis, IMP => GDP,GTP (module M00050, complete in this genome)
1) IMP => Xanthosine 5'-phosphate. IMP + NAD+ + H2O <=> Xanthosine 5'-phosphate + NADH + H+ (R01130, EC 1.1.1.205). Catalysed by IMP dehydrogenase: impdh1b (125883059), impdh2 (125891122), impdh1a (125887356).
2) Xanthosine 5'-phosphate => GMP. ATP + Xanthosine 5'-phosphate + Ammonia <=> AMP + Diphosphate + GMP (R01230, EC 6.3.5.2). Catalysed by GMP synthase (glutamine-hydrolysing): gmps (125888851). Alternatively: ATP + Xanthosine 5'-phosphate + L-Glutamine + H2O <=> AMP + Diphosphate + GMP + L-Glutamate (R01231, EC 6.3.5.2). Catalysed by GMP synthase (glutamine-hydrolysing): gmps.
3) GMP <=> GDP. ATP + GMP <=> ADP + GDP (R00332, EC 2.7.4.8). Catalysed by guanylate kinase: guk1b (125895481), guk1a (125901758).
4) GDP <=> GTP. ATP + GDP <=> ADP + GTP (R00330, EC 2.7.4.6). Catalysed by nucleoside-diphosphate kinase: nme7, nme6, nme3, nme4, 125879643, 125880899; adenylate/nucleoside-diphosphate kinase: ak9.

## Guanine ribonucleotide degradation, GMP => Urate (module M00959, complete in this genome)
1) GMP => Guanosine. GMP + H2O <=> Guanosine + Orthophosphate (R01227, EC 3.1.3.5). Catalysed by 5'-nucleotidase: 125897048, nt5c2a, nt5c2b, nt5c2l1, nt5c1aa, 125886765, 125900500, 125880947; 5'-nucleotidase: nt5e, 125905187, 125905188, 125901160.
2) Guanosine <=> Guanine. Guanosine + Orthophosphate <=> Guanine + alpha-D-Ribose 1-phosphate (R02147, EC 2.4.2.1). Catalysed by purine-nucleoside phosphorylase: pnp5b, pnp5a, pnp4a, pnp4b, pnp6; purine-nucleoside/S-methyl-5'-thioadenosine phosphorylase / adenosine deaminase: lacc1.
3) Guanine => Xanthine. Guanine + H2O <=> Xanthine + Ammonia (R01676, EC 3.5.4.3). Catalysed by guanine deaminase: gda (125890701).
4) Xanthine => Urate. Reaction R02103 (xdh), as in step 7 of module M00958. Alternatively: Reaction R02107 (xdh), as in step 7 of module M00958.

## Deoxyribonucleotide biosynthesis, ADP/GDP/CDP/UDP => dATP/dGTP/dCTP/dUTP (module M00053, complete in this genome)
1) ADP => dADP. dADP + Thioredoxin disulfide + H2O <=> Thioredoxin + ADP (R02017, EC 1.17.4.1). Catalysed by ribonucleoside-diphosphate reductase subunit M1: 125889283, 125898128; ribonucleoside-diphosphate reductase subunit M2: 125897177, 125897495, rrm2b (125905256).
2) dADP <=> dATP. ATP + dADP <=> ADP + dATP (R01137, EC 2.7.4.6). Catalysed by nucleoside-diphosphate kinase: nme7, nme6, nme3, nme4, 125879643, 125880899; adenylate/nucleoside-diphosphate kinase: ak9.
3) New starting compound: GDP => dGDP. dGDP + Thioredoxin disulfide + H2O <=> GDP + Thioredoxin (R02019, EC 1.17.4.1). Catalysed by ribonucleoside-diphosphate reductase subunit M1: 125889283, 125898128; ribonucleoside-diphosphate reductase subunit M2: 125897177, 125897495, rrm2b.
4) dGDP <=> dGTP. ATP + dGDP <=> ADP + dGTP (R01857, EC 2.7.4.6). Catalysed by nucleoside-diphosphate kinase: nme7, nme6, nme3, nme4, 125879643, 125880899; adenylate/nucleoside-diphosphate kinase: ak9.
5) New starting compound: CDP => dCDP. dCDP + Thioredoxin disulfide + H2O <=> Thioredoxin + CDP (R02024, EC 1.17.4.1). Catalysed by ribonucleoside-diphosphate reductase subunit M1: 125889283, 125898128; ribonucleoside-diphosphate reductase subunit M2: 125897177, 125897495, rrm2b.
6) dCDP => dCTP. ATP + dCDP <=> ADP + dCTP (R02326, EC 2.7.4.6). Catalysed by nucleoside-diphosphate kinase: nme7, nme6, nme3, nme4, 125879643, 125880899; adenylate/nucleoside-diphosphate kinase: ak9.
7) New starting compound: UDP => dUDP. dUDP + Thioredoxin disulfide + H2O <=> Thioredoxin + UDP (R02018, EC 1.17.4.1). Catalysed by ribonucleoside-diphosphate reductase subunit M1: 125889283, 125898128; ribonucleoside-diphosphate reductase subunit M2: 125897177, 125897495, rrm2b.
8) dUDP => dUTP. ATP + dUDP <=> ADP + dUTP (R02331, EC 2.7.4.6). Catalysed by nucleoside-diphosphate kinase: nme7, nme6, nme3, nme4, 125879643, 125880899; adenylate/nucleoside-diphosphate kinase: ak9.

## Further reactions
D-Ribose 5-phosphate => 5-Phospho-alpha-D-ribose 1-diphosphate. ATP + D-Ribose 5-phosphate <=> AMP + 5-Phospho-alpha-D-ribose 1-diphosphate (R01049, EC 2.7.6.1). Catalysed by ribose-phosphate pyrophosphokinase: 125884740, prps1b (125893994).
1-(5'-Phosphoribosyl)-5-amino-4-imidazolecarboxamide <=> 5-Amino-4-imidazolecarboxyamide. 1-(5'-Phosphoribosyl)-5-amino-4-imidazolecarboxamide + Diphosphate <=> 5-Amino-4-imidazolecarboxyamide + 5-Phospho-alpha-D-ribose 1-diphosphate (R04378, EC 2.4.2.7). Catalysed by adenine phosphoribosyltransferase: aprt (125904022).
Hypoxanthine => IMP. IMP + Diphosphate <=> Hypoxanthine + 5-Phospho-alpha-D-ribose 1-diphosphate (R01132, EC 2.4.2.8). Catalysed by hypoxanthine phosphoribosyltransferase: hprt1l (125887871), hprt1 (125894111).
Adenine <=> Deoxyadenosine. Deoxyadenosine + Orthophosphate <=> Adenine + 2-Deoxy-D-ribose 1-phosphate (R02557, EC 2.4.2.1). Catalysed by purine-nucleoside phosphorylase: pnp5b, pnp5a, pnp4a, pnp4b, pnp6.
Deoxyadenosine => dAMP. ATP + Deoxyadenosine <=> ADP + dAMP (R02089, EC 2.7.1.76). Catalysed by deoxycitidine/deoxyadenosine/deoxyguanosine kinase: dck (125878662), zgc:110540 (125898207).
dAMP <=> dADP. ATP + dAMP <=> ADP + dADP (R01547, EC 2.7.4.3). Catalysed by adenylate kinase: ak5, ak7a, ak8, ak2, ak1, ak7b, ak4; adenylate kinase: ak6; adenylate/nucleoside-diphosphate kinase: ak9.
dAMP <=> Deoxyadenosine. dAMP + H2O <=> Deoxyadenosine + Orthophosphate (R02088, EC 3.1.3.5, 3.1.3.89). Catalysed by 5'-nucleotidase: 125897048, nt5c2a, nt5c2b, nt5c2l1, nt5c1aa, 125886765, 125900500, 125880947; 5'-deoxynucleotidase: hddc2 (125896760); 5'-nucleotidase: nt5e, 125905187, 125905188, 125901160.
Deoxyadenosine => Deoxyinosine. Deoxyadenosine + H2O <=> Deoxyinosine + Ammonia (R02556, EC 3.5.4.4). Catalysed by adenosine deaminase: ada; adenosine deaminase CECR1: ada2b, ada2a.
Deoxyinosine <=> Hypoxanthine. Deoxyinosine + Orthophosphate <=> Hypoxanthine + 2-Deoxy-D-ribose 1-phosphate (R02748, EC 2.4.2.1). Catalysed by purine-nucleoside phosphorylase: pnp5b, pnp5a, pnp4a, pnp4b, pnp6.
Adenine => 8-Hydroxyadenine. Adenine + NAD+ + H2O <=> 8-Hydroxyadenine + NADH + H+ (R12987, EC 1.17.1.4). Catalysed by xanthine dehydrogenase/oxidase: xdh.
8-Hydroxyadenine => 2,8-Dihydroxyadenine. 8-Hydroxyadenine + NAD+ + H2O <=> 2,8-Dihydroxyadenine + NADH + H+ (R12988, EC 1.17.1.4). Catalysed by xanthine dehydrogenase/oxidase: xdh.
8-Hydroxyadenine => 2,8-Dihydroxyadenine. 8-Hydroxyadenine + H2O + Oxygen <=> 2,8-Dihydroxyadenine + Hydrogen peroxide (R12990, EC 1.17.3.2). Catalysed by xanthine dehydrogenase/oxidase: xdh.
Adenine => 8-Hydroxyadenine. Adenine + H2O + Oxygen <=> 8-Hydroxyadenine + Hydrogen peroxide (R12989, EC 1.17.3.2). Catalysed by xanthine dehydrogenase/oxidase: xdh.
AMP <=> Adenine. AMP + Diphosphate <=> Adenine + 5-Phospho-alpha-D-ribose 1-diphosphate (R00190, EC 2.4.2.7). Catalysed by adenine phosphoribosyltransferase: aprt.
Adenosine <=> AMP. ATP + Adenosine <=> ADP + AMP (R00185, EC 2.7.1.20). Catalysed by adenosine kinase: adka (125903654), adkb (125880892).
Adenosine <=> Adenine. Adenosine + Orthophosphate <=> Adenine + alpha-D-Ribose 1-phosphate (R01561, EC 2.4.2.1). Catalysed by purine-nucleoside phosphorylase: pnp5b, pnp5a, pnp4a, pnp4b, pnp6; purine-nucleoside/S-methyl-5'-thioadenosine phosphorylase / adenosine deaminase: lacc1.
Xanthine => Xanthosine 5'-phosphate. Xanthosine 5'-phosphate + Diphosphate <=> Xanthine + 5-Phospho-alpha-D-ribose 1-diphosphate (R02142, EC 2.4.2.8). Catalysed by hypoxanthine phosphoribosyltransferase: hprt1l, hprt1.
Xanthosine 5'-phosphate => Xanthosine. Xanthosine 5'-phosphate + H2O <=> Xanthosine + Orthophosphate (R02719, EC 3.1.3.5). Catalysed by 5'-nucleotidase: 125897048, nt5c2a, nt5c2b, nt5c2l1, nt5c1aa, 125886765, 125900500, 125880947; 5'-nucleotidase: nt5e, 125905187, 125905188, 125901160.
Xanthosine <=> Xanthine. Xanthosine + Orthophosphate <=> Xanthine + alpha-D-Ribose 1-phosphate (R02297, EC 2.4.2.1). Catalysed by purine-nucleoside phosphorylase: pnp5b, pnp5a, pnp4a, pnp4b, pnp6.
ADP => AMP. ADP + H2O <=> AMP + Orthophosphate (R00122, EC 3.6.1.5). Catalysed by apyrase: entpd3 (125893925), entpd1 (125881113).
P1,P4-Bis(5'-adenosyl)tetraphosphate => ATP. P1,P4-Bis(5'-adenosyl)tetraphosphate + H2O <=> ATP + AMP (R00184, EC 3.6.1.17). Catalysed by bis(5'-nucleosidyl)-tetraphosphatase: nudt2 (125893981).
ATP => ADP. ATP + H2O <=> ADP + Orthophosphate (R00086, EC 3.6.1.15, 3.6.1.5, 3.6.1.-). Catalysed by adenosinetriphosphatase: 125889506, 125890247, entpd2b (125906255); apyrase: entpd3, entpd1; nucleoside-triphosphatase: ntpcr (125903459).
ATP => AMP. ATP + H2O <=> AMP + Diphosphate (R00087, EC 3.6.1.9). Catalysed by ectonucleotide pyrophosphatase/phosphodiesterase family member 1/3: enpp1 (125896935), 125904193.
ATP => 3',5'-Cyclic AMP. ATP <=> 3',5'-Cyclic AMP + Diphosphate (R00089, EC 4.6.1.1). Catalysed by adenylate cyclase 1: 125902213, 125895322; adenylate cyclase 2: adcy2b (125904538), adcy2a (125893938); adenylate cyclase 3: 125896844, adcy3a (125892836); adenylate cyclase 5: adcy5 (125899619); adenylate cyclase 6: 125891083, 125891397; adenylate cyclase 7: adcy7 (125878880); adenylate cyclase 8: adcy8 (125902262), si:dkey-206f10.1 (125896955), 125885131; adenylate cyclase 9: adcy9a (125883662), 125879469.
3',5'-Cyclic AMP => AMP. 3',5'-Cyclic AMP + H2O <=> AMP (R00191, EC 3.1.4.17, 3.1.4.53). Catalysed by cAMP-specific phosphodiesterase 4: 125895463, 125901730, pde4d (125889745), pde4ba (125896439), pde4ca (125902631), 125885672, pde4a (125880040); cGMP-inhibited 3',5'-cyclic phosphodiesterase B: pde3b (125901417); dual 3',5'-cyclic-AMP and -GMP phosphodiesterase 11: pde11al (125893486), pde11a (125900142); calcium/calmodulin-dependent 3',5'-cyclic nucleotide phosphodiesterase: pde1ca (125882027), pde1cb (125902531), 125892317, pde1a (125899241); cGMP-dependent 3',5'-cyclic phosphodiesterase: pde2a (125889477); high affinity cAMP-specific 3',5'-cyclic phosphodiesterase 7: 125897157, pde7a (125881655); high affinity cAMP-specific and IBMX-insensitive 3',5'-cyclic phosphodiesterase 8: pde8a (125902662), pde8b (125905751); cAMP and cAMP-inhibited cGMP 3',5'-cyclic phosphodiesterase 10: pde10a (125903422); cGMP-inhibited 3',5'-cyclic phosphodiesterase A: 125887178, 125888672.
GMP => IMP. IMP + Ammonia + NADP+ <=> GMP + NADPH + H+ (R01134, EC 1.7.1.7). Catalysed by GMP reductase: gmpr2 (125883661), gmpr (125904218).
Guanine => GMP. GMP + Diphosphate <=> Guanine + 5-Phospho-alpha-D-ribose 1-diphosphate (R01229, EC 2.4.2.8). Catalysed by hypoxanthine phosphoribosyltransferase: hprt1l, hprt1.
GDP => GMP. GDP + H2O <=> GMP + Orthophosphate (R00328, EC 3.6.1.5, 3.6.1.6). Catalysed by apyrase: entpd3, entpd1; ectonucleoside triphosphate diphosphohydrolase 5/6: entpd6 (125903439), 125897286, entpd5a (125900686); soluble calcium-activated nucleotidase 1: cant1b (125885651), cant1a (125879806); ectonucleoside triphosphate diphosphohydrolase 4: entpd4 (125890566).
dGTP => dGMP. dGTP + H2O <=> dGMP + Diphosphate (R01855, EC 3.6.1.-). Catalysed by XTP/dITP diphosphohydrolase: itpa (125895962).
dGMP <=> Deoxyguanosine. dGMP + H2O <=> Deoxyguanosine + Orthophosphate (R01968, EC 3.1.3.5, 3.1.3.89). Catalysed by 5'-nucleotidase: 125897048, nt5c2a, nt5c2b, nt5c2l1, nt5c1aa, 125886765, 125900500, 125880947; 5'-deoxynucleotidase: hddc2; 5'-nucleotidase: nt5e, 125905187, 125905188, 125901160.
Deoxyguanosine <=> dGMP. ATP + Deoxyguanosine <=> ADP + dGMP (R01967, EC 2.7.1.113). Catalysed by deoxycitidine/deoxyadenosine/deoxyguanosine kinase: dck, zgc:110540; deoxyguanosine kinase: dguok (125890020).
dGMP <=> dGDP. ATP + dGMP <=> ADP + dGDP (R02090, EC 2.7.4.8). Catalysed by guanylate kinase: guk1b, guk1a.
N6-Succino-2-amino-2'-deoxyadenylate => dZMP. N6-Succino-2-amino-2'-deoxyadenylate <=> dZMP + Fumarate (R12851, EC 4.3.2.2). Catalysed by adenylosuccinate lyase: adsl.
dZMP => dZDP. dZMP + ATP <=> dZDP + ADP (R12852, EC 2.7.4.8). Catalysed by guanylate kinase: guk1b, guk1a.
dZDP => dZTP. dZDP + ATP <=> dZTP + ADP (R12853, EC 2.7.4.6). Catalysed by nucleoside-diphosphate kinase: nme7, nme6, nme3, nme4, 125879643, 125880899.
Deoxyguanosine <=> Guanine. Deoxyguanosine + Orthophosphate <=> Guanine + 2-Deoxy-D-ribose 1-phosphate (R01969, EC 2.4.2.1). Catalysed by purine-nucleoside phosphorylase: pnp5b, pnp5a, pnp4a, pnp4b, pnp6.
GTP => GDP. GTP + H2O <=> GDP + Orthophosphate (R00335, EC 3.6.1.5). Catalysed by apyrase: entpd3, entpd1.
GTP => GMP. GTP + H2O <=> GMP + Diphosphate (R00426, EC 3.6.1.9). Catalysed by ectonucleotide pyrophosphatase/phosphodiesterase family member 1/3: enpp1, 125904193.
Guanosine 3'-diphosphate 5'-triphosphate <=> Guanosine 3',5'-bis(diphosphate). Guanosine 3'-diphosphate 5'-triphosphate + H2O <=> Guanosine 3',5'-bis(diphosphate) + Orthophosphate (R03409, EC 3.6.1.11). Catalysed by exopolyphosphatase: prune1 (125893829).
Guanosine 3',5'-bis(diphosphate) <=> GDP. Guanosine 3',5'-bis(diphosphate) + H2O <=> GDP + Diphosphate (R00336, EC 3.1.7.2). Catalysed by guanosine-3',5'-bis(diphosphate) 3'-pyrophosphohydrolase: hddc3 (125905540).
GTP => 3',5'-Cyclic GMP. GTP <=> 3',5'-Cyclic GMP + Diphosphate (R00434, EC 4.6.1.1, 4.6.1.2). Catalysed by guanylate cyclase, other: 125895039, 125893435; adenylate cyclase 1: 125902213, 125895322; adenylate cyclase 2: adcy2b, adcy2a; adenylate cyclase 3: 125896844, adcy3a; adenylate cyclase 5: adcy5; adenylate cyclase 6: 125891083, 125891397; adenylate cyclase 7: adcy7; adenylate cyclase 8: adcy8, si:dkey-206f10.1, 125885131; adenylate cyclase 9: adcy9a, 125879469; guanylate cyclase soluble subunit alpha: gucy1a1 (125885855), gucy1a2 (125888675); guanylate cyclase soluble subunit beta: gucy1b2 (125885081), gucy1b1 (125885856), 125888883; heat-stable enterotoxin receptor: gucy2ca (125879239), gucy2cb (125880429); guanylate cyclase 2D/E: 125885367; guanylate cyclase 2F: gucy2f (125889267), gc2 (125884333); atrial natriuretic peptide receptor 1: 125893451, npr1a (125904851); atrial natriuretic peptide receptor 2: 125896239, 125884281, npr2 (125905778); guanylate cyclase 2G: gucy2g (125881327).
3',5'-Cyclic GMP => GMP. 3',5'-Cyclic GMP + H2O <=> GMP (R01234, EC 3.1.4.17, 3.1.4.35). Catalysed by rod cGMP-specific 3',5'-cyclic phosphodiesterase subunit alpha: pde6a (125894801); cGMP-inhibited 3',5'-cyclic phosphodiesterase B: pde3b; dual 3',5'-cyclic-AMP and -GMP phosphodiesterase 11: pde11al, pde11a; calcium/calmodulin-dependent 3',5'-cyclic nucleotide phosphodiesterase: pde1ca, pde1cb, 125892317, pde1a; rod cGMP-specific 3',5'-cyclic phosphodiesterase subunit beta: pde6b (125905907); cone cGMP-specific 3',5'-cyclic phosphodiesterase subunit alpha': 125903165, pde6c (125880813); retinal rod rhodopsin-sensitive cGMP 3',5'-cyclic phosphodiesterase subunit delta: pde6d (125896325); retinal rod rhodopsin-sensitive cGMP 3',5'-cyclic phosphodiesterase subunit gamma: 125879517, pde6gb (125880704); retinal cone rhodopsin-sensitive cGMP 3',5'-cyclic phosphodiesterase subunit gamma: 125885656, 125885657, 125879929, 125905622, 125905639; high affinity cGMP-specific 3',5'-cyclic phosphodiesterase 9: 125884831, si:dkey-219c10.4 (125899174), pde9aa (125900094), pde9ac (125888791); cGMP-specific 3',5'-cyclic phosphodiesterase: pde5ab (125884061), pde5aa (125886264); cGMP-dependent 3',5'-cyclic phosphodiesterase: pde2a; cAMP and cAMP-inhibited cGMP 3',5'-cyclic phosphodiesterase 10: pde10a; cGMP-inhibited 3',5'-cyclic phosphodiesterase A: 125887178, 125888672.
GTP => P1,P4-Bis(5'-guanosyl) tetraphosphate. P1,P4-Bis(5'-guanosyl) tetraphosphate + H2O <=> GTP + GMP (R01232, EC 3.6.1.17). Catalysed by bis(5'-nucleosidyl)-tetraphosphatase: nudt2.
P1,P3-Bis(5'-adenosyl) triphosphate => ADP. P1,P3-Bis(5'-adenosyl) triphosphate + H2O <=> ADP + AMP (R00187, EC 3.6.1.29). Catalysed by bis(5'-adenosyl)-triphosphatase: fhit (125892046); ectonucleotide pyrophosphatase/phosphodiesterase family member 4: enpp4 (125884777).
ITP => IDP. ITP + H2O <=> IDP + Orthophosphate (R00719, EC 3.6.1.5). Catalysed by apyrase: entpd3, entpd1.
IDP <=> ITP. ATP + IDP <=> ADP + ITP (R00722, EC 2.7.4.6). Catalysed by nucleoside-diphosphate kinase: nme7, nme6, nme3, nme4, 125879643, 125880899; adenylate/nucleoside-diphosphate kinase: ak9.
ITP => IMP. ITP + H2O <=> IMP + Diphosphate (R00720, EC 3.6.1.66). Catalysed by XTP/dITP diphosphohydrolase: itpa.
IDP => IMP. IDP + H2O <=> IMP + Orthophosphate (R00961, EC 3.6.1.5, 3.6.1.6, 3.6.1.64). Catalysed by apyrase: entpd3, entpd1; ectonucleoside triphosphate diphosphohydrolase 5/6: entpd6, 125897286, entpd5a; soluble calcium-activated nucleotidase 1: cant1b, cant1a; ectonucleoside triphosphate diphosphohydrolase 4: entpd4; U8 snoRNA-decapping enzyme: zgc:103759 (125891238).
ADP-ribose => D-Ribose 5-phosphate. ADP-ribose + H2O <=> AMP + D-Ribose 5-phosphate (R01054, EC 3.6.1.13, 3.6.1.53). Catalysed by manganese-dependent ADP-ribose/CDP-alcohol diphosphatase: adprm (125881206); ADP-ribose diphosphatase / 8-oxo-dGDP phosphatase / ADP-D-ribose pyrophosphorylase: nudt5 (125882832); ADP-ribose diphosphatase: nudt9 (125879958).
alpha-D-Ribose 1-phosphate <=> D-Ribose 5-phosphate (R01057, EC 5.4.2.2, 5.4.2.7). Catalysed by phosphoglucomutase: pgm1 (125895681), 125902658; phosphoglucomutase / phosphopentomutase: pgm2 (125886457).
P1,P4-Bis(5'-xanthosyl) tetraphosphate => XTP. P1,P4-Bis(5'-xanthosyl) tetraphosphate + H2O <=> XTP + Xanthosine 5'-phosphate (R02805, EC 3.6.1.17). Catalysed by bis(5'-nucleosidyl)-tetraphosphatase: nudt2.
XTP => Xanthosine 5'-phosphate. XTP + H2O <=> Xanthosine 5'-phosphate + Diphosphate (R02720, EC 3.6.1.66). Catalysed by XTP/dITP diphosphohydrolase: itpa.
dIDP <=> dITP. ATP + dIDP <=> ADP + dITP (R03530, EC 2.7.4.6). Catalysed by nucleoside-diphosphate kinase: nme7, nme6, nme3, nme4, 125879643, 125880899; adenylate/nucleoside-diphosphate kinase: ak9.
dITP => 2'-Deoxyinosine 5'-phosphate. dITP + H2O <=> 2'-Deoxyinosine 5'-phosphate + Diphosphate (R03531, EC 3.6.1.66). Catalysed by XTP/dITP diphosphohydrolase: itpa.
dIDP => 2'-Deoxyinosine 5'-phosphate. dIDP + H2O <=> 2'-Deoxyinosine 5'-phosphate + Orthophosphate (R10235, EC 3.6.1.64). Catalysed by U8 snoRNA-decapping enzyme: zgc:103759.
Sulfate => Adenylyl sulfate. ATP + Sulfate <=> Diphosphate + Adenylyl sulfate (R00529, EC 2.7.7.4). Catalysed by 3'-phosphoadenosine 5'-phosphosulfate synthase: 125903271, papss1 (125886070).
Adenylyl sulfate => 3'-Phosphoadenylyl sulfate. ATP + Adenylyl sulfate <=> ADP + 3'-Phosphoadenylyl sulfate (R00509, EC 2.7.1.25). Catalysed by 3'-phosphoadenosine 5'-phosphosulfate synthase: 125903271, papss1.

## Compounds on the reference map, across all species
ATP; ADP; CO2; Ammonia; AMP; GDP; Glycine; DNA; GTP; RNA; Glyoxylate; 3'-Phosphoadenylyl sulfate; Adenosine 3',5'-bisphosphate; Sulfate; L-Glutamine; ITP; Urea; IDP; D-Ribose 5-phosphate; 5-Phospho-alpha-D-ribose 1-diphosphate; IMP; dATP; GMP; Adenine; Carbamoyl phosphate; dADP; Oxalate; Adenosine; Adenylyl sulfate; Guanine; Hypoxanthine; dGTP; HCO3-; Inosine; ADP-ribose; Deoxyguanosine; dAMP; dGDP; dGMP; Urate; Xanthine; Guanosine; Allantoate; Deoxyadenosine; 3',5'-Cyclic AMP; (S)-Ureidoglycolate; alpha-D-Ribose 1-phosphate; Xanthosine 5'-phosphate; XTP; Oxalureate; 3',5'-Cyclic GMP; Guanosine 3',5'-bis(diphosphate); P1,P4-Bis(5'-adenosyl)tetraphosphate; P1,P4-Bis(5'-guanosyl) tetraphosphate; dIDP; dITP; 3'-AMP; Oxamate; Xanthosine; (S)-Ureidoglycine; (R)(-)-Allantoin; (S)-Allantoin; 2',3'-Cyclic AMP; N-Formiminoglycine; 5-Phosphoribosylamine; Aminoimidazole ribotide; Adenosine tetraphosphate; Inosine 5'-tetraphosphate; N6-(1,2-Dicarboxyethyl)-AMP; 5'-Phosphoribosylglycinamide; 5-Amino-4-imidazolecarboxyamide; 5'-Phosphoribosyl-N-formylglycinamide; P1,P4-Bis(5'-xanthosyl) tetraphosphate; Guanosine 3'-diphosphate 5'-triphosphate; 2-(Formamido)-N1-(5'-phosphoribosyl)acetamidine; 1-(5'-Phosphoribosyl)-5-amino-4-imidazolecarboxamide; 1-(5'-Phosphoribosyl)-5-formamido-4-imidazolecarboxamide; 1-(5-Phospho-D-ribosyl)-5-amino-4-imidazolecarboxylate; 1-(5'-Phosphoribosyl)-5-amino-4-(N-succinocarboxamide)-imidazole; 5-Aminoimidazole; Deoxyinosine; Urate-3-ribonucleoside; 5-Ureido-4-imidazole carboxylate; 5-Amino-4-imidazole carboxylate; Acetyl adenylate; Guanosine 3'-phosphate; 2',3'-Cyclic GMP; Imidazolone; 2'-Deoxyinosine 5'-phosphate; P1,P3-Bis(5'-adenosyl) triphosphate; 5'-Benzoylphosphoadenosine; 5'-Butyrylphosphoinosine; 5-Hydroxyisourate; 5-Hydroxy-2-oxo-4-ureido-2,5-dihydro-1H-imidazole-5-carboxylate; 5-Carboxyamino-1-(5-phospho-D-ribosyl)imidazole; N6-Succino-2-amino-2'-deoxyadenylate; dZMP; dZDP; dZTP; 8-Hydroxyadenine; 2,8-Dihydroxyadenine

## Modules complete in this genome
De novo purine biosynthesis, PRPP + glutamine => IMP (M00048)
Adenine ribonucleotide biosynthesis, IMP => ADP,ATP (M00049)
Guanine ribonucleotide biosynthesis, IMP => GDP,GTP (M00050)
Deoxyribonucleotide biosynthesis, ADP/GDP/CDP/UDP => dATP/dGTP/dCTP/dUTP (M00053)
PRPP biosynthesis, ribose-5P => PRPP (M00005)
Purine degradation, xanthine => urea (M00546)
Guanine ribonucleotide degradation, GMP => Urate (M00959)
Adenine ribonucleotide degradation, AMP => Urate (M00958)

## Related pathways
Pentose phosphate pathway; Arginine biosynthesis; Alanine, aspartate and glutamate metabolism; Glycine, serine and threonine metabolism; Histidine metabolism; Glyoxylate and dicarboxylate metabolism; Thiamine metabolism; Riboflavin metabolism; Folate biosynthesis
